A KEGG organism pathway
Organism: Hyaena hyaena (striped hyena) (Eukaryotes > Animals > Mammals > Carnivora)
Genes are placed on KEGG's reference pathway by orthology. The organism may not use every step.

Interactions and regulation (reference wiring, genes placed by orthology)
Key: -> activation, -| inhibition, => induced expression, =| repressed expression, --- binding, -+- dissociation, ..> indirect effect, -/- lost interaction, ... state change.
120230963 [RLN1_2] -> RXFP1
RXFP1 --- GNAO1; GNAS/120234860 [GNAS]; GNAI2/GNAI3/GNAI1
GNAO1 -| ADCY5
GNAO1 --- GNB1 group (GNB1, GNB2, GNB3, GNB4, GNB5, GNG2, GNG3, GNG4, GNG5, GNG7, GNG10, GNG11, GNG12, GNG14, GNG13, GNGT1, GNGT2, 120244574 [GNG5])
ADCY5 -> 3',5'-Cyclic AMP
3',5'-Cyclic AMP -> PRKACB/PRKACA
PRKACB/PRKACA -> CREB1 group (CREB1, ATF2, ATF4, CREB3, CREB3L4, CREB3L1, CREB3L2, CREB3L3, CREB5, ATF6B); NFKBIA (phosphorylation)
CREB1 group => VEGFA group (VEGFA, VEGFB, VEGFC, VEGFD)
NFKBIA -+- NFKB1/RELA
NFKB1/RELA => VEGFA group; NOS2; MMP2/MMP9
GNB1 group -> PIK3CB group (PIK3CB, PIK3CD, PIK3CA, PIK3R1, PIK3R2, 120247089 [PIK3R1_2_3])
PIK3CB group -> Phosphatidylinositol-3,4,5-trisphosphate
PIK3CB group -> RAF1 (indirect effect)
Phosphatidylinositol-3,4,5-trisphosphate -> AKT3/AKT2/AKT1; PRKCZ
PRKCZ -> ADCY5 (indirect effect)
AKT3/AKT2/AKT1 -> NOS3 (phosphorylation)
NOS3 -> Nitric oxide
Nitric oxide => 120219691 [MMP1]/120223090 [MMP1]; MMP9; MMP2; MMP13 (indirect effect)
Nitric oxide -| SMAD2
SMAD2 => ACTA2; COL1A1 group (COL1A1, COL1A2, COL3A1, COL4A2, COL4A1, COL4A5, COL4A3, COL4A4, 120232682 [COL4A])
RAF1 -> MAP2K1/MAP2K2 (phosphorylation)
MAP2K1/MAP2K2 -> MAPK1/MAPK3 (phosphorylation)
MAPK1/MAPK3 => VEGFA group; MMP2/MMP9; NOS1 (indirect effect)
GNAS/120234860 [GNAS] -> ADCY5
GNAS/120234860 [GNAS] --- GNB1 group
GNAI2/GNAI3/GNAI1 --- GNB1 group
MMP2 -> EDN1
EDN1 -> EDNRB
EDNRB --- GNAO1; GNAI2/GNAI3/GNAI1
MMP9 -> EDN1
NOS1 -> Nitric oxide
NOS2 -> Nitric oxide
TGFB1 -> the complex of TGFBR1 + TGFBR2
the complex of TGFBR1 + TGFBR2 -> SMAD2
120230963 [RLN1_2] -> RXFP2
RXFP2 --- GNAO1; GNAS/120234860 [GNAS]
GNAO1 -| ADCY1 group (ADCY1, ADCY2, ADCY3, ADCY4, ADCY5, ADCY6, ADCY7, ADCY8, ADCY9)
ADCY1 group -> 3',5'-Cyclic AMP
GNAS/120234860 [GNAS] -> ADCY1 group
INSL3 -> RXFP2
RLN3 -> RXFP3
RXFP3 --- GNAO1; GNAI2/GNAI3/GNAI1; ARRB2/ARRB1
RXFP3 -> EGFR (indirect effect)
GNB1 group -> PLCB1 group (PLCB1, PLCB4, PLCB2, PLCB3)
PLCB1 group -> PRKCA (indirect effect)
PRKCA -> NFKBIA (indirect effect)
PRKCA -> MAP2K4/MAP2K7; HRAS/KRAS/NRAS
HRAS/KRAS/NRAS -> RAF1
MAPK1/MAPK3 -> JUN/FOS
MAP2K4/MAP2K7 -> MAPK14 group (MAPK14, MAPK13, MAPK12, MAPK11); MAPK8/MAPK10/MAPK9 (phosphorylation)
MAPK8/MAPK10/MAPK9 -> JUN/FOS (phosphorylation)
MAPK14 group -> JUN/FOS (phosphorylation)
PIK3CB group -> SRC
SRC -> SHC1 group (SHC1, SHC2, SHC3, SHC4)
SHC1 group -> SOS2/SOS1
SOS2/SOS1 -> HRAS/KRAS/NRAS
GNAI2/GNAI3/GNAI1 -| ADCY1 group
EGFR -> GRB2
GRB2 -> SHC1 group
GNA15 -> PLCB1 group
PLCB1 group -> D-myo-Inositol 1,4,5-trisphosphate; Diacylglycerol

Genes
PIK3CB (120220979): phosphatidylinositol 4,5-bisphosphate 3-kinase catalytic subunit beta isoform [K00922; EC 2.7.1.153]
PIK3CD (120233608): phosphatidylinositol 4,5-bisphosphate 3-kinase catalytic subunit delta isoform isoform X1 [K00922; EC 2.7.1.153]
PIK3CA (120246696): phosphatidylinositol 4,5-bisphosphate 3-kinase catalytic subunit alpha isoform [K00922; EC 2.7.1.153]
120219691: LOW QUALITY PROTEIN: interstitial collagenase-like [K01388; EC 3.4.24.7]
120223090: interstitial collagenase-like [K01388; EC 3.4.24.7]
MMP2 (120238088): 72 kDa type IV collagenase [K01398; EC 3.4.24.24]
MMP9 (120243271): matrix metalloproteinase-9 [K01403; EC 3.4.24.35]
NFKB1 (120222817): nuclear factor NF-kappa-B p105 subunit isoform X1 [K02580]
PIK3R1 (120219997): phosphatidylinositol 3-kinase regulatory subunit alpha isoform X1 [K02649]
PIK3R2 (120239233): phosphatidylinositol 3-kinase regulatory subunit beta [K02649]
120247089: phosphoinositide-3-kinase regulatory subunit alpha/beta/delta [K02649]
PRKCA (120234190): protein kinase C alpha type [K02677; EC 2.7.11.13]
HRAS (120223392): GTPase HRas isoform X1 [K02833]
SOS2 (120220282): son of sevenless homolog 2 isoform X1 [K03099]
SOS1 (120244628): son of sevenless homolog 1 isoform X1 [K03099]
EDNRB (120245405): endothelin receptor type B [K04198]
RXFP1 (120248505): relaxin receptor 1 isoform X1 [K04306]
RXFP2 (120236813): relaxin receptor 2 [K04307]
PRKACB (120241649): cAMP-dependent protein kinase catalytic subunit beta isoform X1 [K04345; EC 2.7.11.11]
PRKACA (120245321): cAMP-dependent protein kinase catalytic subunit alpha isoform X1 [K04345; EC 2.7.11.11]
GNG12 (120220331): guanine nucleotide-binding protein G(I)/G(S)/G(O) subunit gamma-12 [K04347]
GNG14 (120245305): putative guanine nucleotide-binding protein G(I)/G(S)/G(O) subunit gamma-14 [K04347]
EGFR (120238884): epidermal growth factor receptor isoform X1 [K04361; EC 2.7.10.1]
GRB2 (120228194): growth factor receptor-bound protein 2 [K04364]
RAF1 (120231327): RAF proto-oncogene serine/threonine-protein kinase isoform X1 [K04366; EC 2.7.11.1]
MAP2K1 (120221655): dual specificity mitogen-activated protein kinase kinase 1 [K04368; EC 2.7.12.2]
MAP2K2 (120242086): dual specificity mitogen-activated protein kinase kinase 2 [K04369; EC 2.7.12.2]
MAPK1 (120238830): mitogen-activated protein kinase 1 isoform X1 [K04371; EC 2.7.11.24]
MAPK3 (120242212): mitogen-activated protein kinase 3 isoform X1 [K04371; EC 2.7.11.24]
ATF4 (120235229): cyclic AMP-dependent transcription factor ATF-4 [K04374]
FOS (120231952): proto-oncogene c-Fos [K04379]
TGFBR2 (120224680): TGF-beta receptor type-2 [K04388; EC 2.7.11.30]
MAP2K4 (120231429): dual specificity mitogen-activated protein kinase kinase 4 isoform X1 [K04430; EC 2.7.12.2]
MAP2K7 (120244848): dual specificity mitogen-activated protein kinase kinase 7 isoform X1 [K04431; EC 2.7.12.2]
ARRB2 (120226697): beta-arrestin-2 [K04439]
ARRB1 (120229571): beta-arrestin-1 isoform X1 [K04439]
MAPK8 (120232781): mitogen-activated protein kinase 8 isoform X1 [K04440; EC 2.7.11.24]
MAPK10 (120244180): mitogen-activated protein kinase 10 isoform X1 [K04440; EC 2.7.11.24]
MAPK9 (120245677): mitogen-activated protein kinase 9 isoform X1 [K04440; EC 2.7.11.24]
MAPK14 (120233796): mitogen-activated protein kinase 14 isoform X1 [K04441; EC 2.7.11.24]
MAPK13 (120233829): mitogen-activated protein kinase 13 [K04441; EC 2.7.11.24]
MAPK12 (120234701): mitogen-activated protein kinase 12 [K04441; EC 2.7.11.24]
MAPK11 (120235253): mitogen-activated protein kinase 11 [K04441; EC 2.7.11.24]
JUN (120236252): transcription factor AP-1 [K04448]
ATF2 (120243894): cyclic AMP-dependent transcription factor ATF-2 isoform X1 [K04450]
AKT3 (120235277): RAC-gamma serine/threonine-protein kinase [K04456; EC 2.7.11.1]
AKT2 (120244696): RAC-beta serine/threonine-protein kinase [K04456; EC 2.7.11.1]
AKT1 (120247774): RAC-alpha serine/threonine-protein kinase [K04456; EC 2.7.11.1]
SMAD2 (120229672): mothers against decapentaplegic homolog 2 isoform X1 [K04500]
GNAO1 (120232146): guanine nucleotide-binding protein G(o) subunit alpha isoform X1 [K04534]
GNB1 (120242569): guanine nucleotide-binding protein G(I)/G(S)/G(T) subunit beta-1 [K04536]
GNB2 (120223690): guanine nucleotide-binding protein G(I)/G(S)/G(T) subunit beta-2 isoform X1 [K04537]
GNB4 (120246690): guanine nucleotide-binding protein subunit beta-4 [K04538]
GNB5 (120235024): guanine nucleotide-binding protein subunit beta-5 isoform X1 [K04539]
GNG3 (120249175): guanine nucleotide-binding protein G(I)/G(S)/G(O) subunit gamma-3 [K04540]
GNG4 (120241831): guanine nucleotide-binding protein G(I)/G(S)/G(O) subunit gamma-4 [K04541]
GNG5 (120241642): guanine nucleotide-binding protein G(I)/G(S)/G(O) subunit gamma-5 [K04542]
120244574: guanine nucleotide-binding protein G(I)/G(S)/G(O) subunit gamma-5-like [K04542]
GNG7 (120242329): guanine nucleotide-binding protein G(I)/G(S)/G(O) subunit gamma-7 [K04543]
GNG10 (120237008): guanine nucleotide-binding protein G(I)/G(S)/G(O) subunit gamma-10 [K04545]
GNG11 (120234397): guanine nucleotide-binding protein G(I)/G(S)/G(O) subunit gamma-11 [K04546]
GNG13 (120241598): guanine nucleotide-binding protein G(I)/G(S)/G(O) subunit gamma-13 [K04547]
GNGT1 (120234413): guanine nucleotide-binding protein G(T) subunit gamma-T1 isoform X1 [K04548]
GNGT2 (120229112): guanine nucleotide-binding protein G(I)/G(S)/G(O) subunit gamma-T2 [K04549]
GNAI2 (120229291): guanine nucleotide-binding protein G(i) subunit alpha-2 [K04630]
GNAI3 (120244506): guanine nucleotide-binding protein G(i) subunit alpha [K04630]
GNAI1 (120245414): guanine nucleotide-binding protein G(i) subunit alpha-1 [K04630]
GNAS (120234858): guanine nucleotide-binding protein G(s) subunit alpha isoforms XLas isoform X1 [K04632]
120234860: neuroendocrine secretory protein 55 [K04632]
GNA15 (120242062): guanine nucleotide-binding protein subunit alpha-15 [K04637]
TGFBR1 (120233513): TGF-beta receptor type-1 isoform X1 [K04674; EC 2.7.11.30]
NFKBIA (120248609): NF-kappa-B inhibitor alpha [K04734]
RELA (120240185): transcription factor p65 [K04735]
VEGFA (120231199): vascular endothelial growth factor A [K05448]
VEGFC (120222108): vascular endothelial growth factor C [K05449]
VEGFD (120232932): vascular endothelial growth factor D [K05449]
SRC (120228611): proto-oncogene tyrosine-protein kinase Src [K05704; EC 2.7.10.2]
PLCB1 (120226357): 1-phosphatidylinositol 4,5-bisphosphate phosphodiesterase beta-1 [K05858; EC 3.1.4.11]
PLCB4 (120226638): 1-phosphatidylinositol 4,5-bisphosphate phosphodiesterase beta-4 isoform X1 [K05858; EC 3.1.4.11]
PLCB2 (120232253): 1-phosphatidylinositol 4,5-bisphosphate phosphodiesterase beta-2 [K05858; EC 3.1.4.11]
PLCB3 (120240178): 1-phosphatidylinositol 4,5-bisphosphate phosphodiesterase beta-3 [K05858; EC 3.1.4.11]
CREB1 (120220409): cyclic AMP-responsive element-binding protein 1 isoform X1 [K05870]
COL1A1 (120229071): collagen alpha-1(I) chain [K06236]
COL1A2 (120234406): collagen alpha-2(I) chain [K06236]
COL4A2 (120228347): collagen alpha-2(IV) chain [K06237]
COL4A1 (120228350): collagen alpha-1(IV) chain [K06237]
COL4A5 (120232677): collagen alpha-5(IV) chain isoform X1 [K06237]
120232682: collagen alpha-6(IV) chain-like [K06237]
COL4A3 (120249144): collagen alpha-3(IV) chain [K06237]
COL4A4 (120249150): collagen alpha-4(IV) chain [K06237]
SHC1 (120244661): SHC-transforming protein 1 isoform X1 [K06279]
GNB3 (120220432): guanine nucleotide-binding protein G(I)/G(S)/G(T) subunit beta-3 [K07825]
GNG2 (120247989): guanine nucleotide-binding protein G(I)/G(S)/G(O) subunit gamma-2 [K07826]
KRAS (120223531): GTPase KRas [K07827]
NRAS (120243068): GTPase NRas [K07828]
MMP13 (120223086): collagenase 3 [K07994; EC 3.4.24.-]
ADCY1 (120238897): adenylate cyclase type 1 [K08041; EC 4.6.1.1]
ADCY2 (120225093): adenylate cyclase type 2 [K08042; EC 4.6.1.1]
ADCY3 (120235801): LOW QUALITY PROTEIN: adenylate cyclase type 3 [K08043; EC 4.6.1.1]
ADCY4 (120247005): adenylate cyclase type 4 [K08044; EC 4.6.1.1]
ADCY5 (120237362): adenylate cyclase type 5 isoform X1 [K08045; EC 4.6.1.1]
ADCY6 (120223032): adenylate cyclase type 6 isoform X1 [K08046; EC 4.6.1.1]
ADCY7 (120238226): adenylate cyclase type 7 isoform X1 [K08047; EC 4.6.1.1]
ADCY8 (120221853): adenylate cyclase type 8 [K08048; EC 4.6.1.1]
ADCY9 (120236476): adenylate cyclase type 9 [K08049; EC 4.6.1.1]
RXFP3 (120242460): relaxin-3 receptor 1 [K08397]
CREB5 (120230339): cyclic AMP-responsive element-binding protein 5 isoform X1 [K09047]
CREB3 (120221289): cyclic AMP-responsive element-binding protein 3 isoform X1 [K09048]
CREB3L4 (120221513): cyclic AMP-responsive element-binding protein 3-like protein 4 isoform X1 [K09048]
CREB3L1 (120228497): cyclic AMP-responsive element-binding protein 3-like protein 1 [K09048]
CREB3L2 (120232978): cyclic AMP-responsive element-binding protein 3-like protein 2 [K09048]
CREB3L3 (120242085): cyclic AMP-responsive element-binding protein 3-like protein 3 [K09048]
ATF6B (120221927): cyclic AMP-dependent transcription factor ATF-6 beta isoform X1 [K09049]
ACTA2 (120223794): actin, aortic smooth muscle [K12313]
NOS1 (120232363): nitric oxide synthase, brain [K13240; EC 1.14.13.39]
NOS2 (120246360): nitric oxide synthase, inducible isoform X1 [K13241; EC 1.14.13.39]
NOS3 (120230927): nitric oxide synthase, endothelial isoform X1 [K13242; EC 1.14.13.39]
TGFB1 (120243258): transforming growth factor beta-1 proprotein isoform X1 [K13375]
EDN1 (120231648): endothelin-1 [K16366]
VEGFB (120240107): vascular endothelial growth factor B isoform X1 [K16858]
SHC2 (120242345): SHC-transforming protein 2 isoform X1 [K17447]
SHC3 (120237954): SHC-transforming protein 3 isoform X1 [K17448]
SHC4 (120220858): SHC-transforming protein 4 [K17449]
PRKCZ (120242512): protein kinase C zeta type [K18952; EC 2.7.11.13]
COL3A1 (120241465): collagen alpha-1(III) chain [K19720]
120230963: prorelaxin-like [K21998]
INSL3 (120239228): insulin-like 3 [K21999]
RLN3 (120245312): relaxin-3 [K22000]
INSL5 (120232633): LOW QUALITY PROTEIN: insulin-like peptide INSL5 [K22001]

This pathway is Relaxin signaling pathway - Hyaena hyaena (striped hyena).
KEGG pathway hhv04926
Class: Organismal Systems > Endocrine system
